# Carbapenem biosynthesis - Paenarthrobacter ureafaciens
KEGG pathway pue00332
Organism: Paenarthrobacter ureafaciens (Prokaryotes > Bacteria > Actinomycetota > Paenarthrobacter)
Genes are placed on KEGG's reference pathway by orthology. The organism may not use every step.
Class: Metabolism > Biosynthesis of other secondary metabolites

Reactions
* L-Glutamate => L-Glutamyl 5-phosphate. ATP + L-Glutamate <=> ADP + L-Glutamyl 5-phosphate (R00239, EC 2.7.2.11). Catalysed by glutamate 5-kinase: FV140_11900.
* L-Glutamyl 5-phosphate => L-Glutamate 5-semialdehyde. L-Glutamate 5-semialdehyde + Orthophosphate + NADP+ <=> L-Glutamyl 5-phosphate + NADPH + H+ (R03313, EC 1.2.1.41). Catalysed by glutamate-5-semialdehyde dehydrogenase: FV140_11895.
